Citrate cycle (TCA cycle) - Bradyrhizobium cosmicum
KEGG pathway brs00020
Organism: Bradyrhizobium cosmicum (Prokaryotes > Bacteria > Alphaproteobacteria > Bradyrhizobium)
The steps and any description are KEGG's general ones. This genome's genes are matched to them by orthology.
Class: Metabolism > Carbohydrate metabolism

Citrate cycle (TCA cycle, Krebs cycle) (module M00009, complete in this genome):
(1) Acetyl-CoA + Oxaloacetate <=> Citrate. Citrate + CoA <=> Acetyl-CoA + H2O + Oxaloacetate (R00351, EC 2.3.3.1). Catalysed by citrate synthase: cis (S23_06190), cisZ (S23_06200), gltA (S23_33420).
(2) Citrate <=> Isocitrate. Citrate <=> cis-Aconitate + H2O (R01325, EC 4.2.1.3). Catalysed by aconitate hydratase: acnA (S23_03750). Then: Isocitrate <=> cis-Aconitate + H2O (R01900, EC 4.2.1.3). Catalysed by aconitate hydratase: acnA. Alternatively: Citrate <=> Isocitrate (R01324, EC 4.2.1.3). Catalysed by aconitate hydratase: acnA.
(3) Isocitrate => 2-Oxoglutarate. Isocitrate + NADP+ <=> Oxalosuccinate + NADPH + H+ (R01899, EC 1.1.1.42). Catalysed by isocitrate dehydrogenase: icdA (S23_24990). Then: Oxalosuccinate <=> 2-Oxoglutarate + CO2 (R00268, EC 1.1.1.42). Catalysed by isocitrate dehydrogenase: icdA. Alternatively: Isocitrate + NADP+ <=> 2-Oxoglutarate + CO2 + NADPH + H+ (R00267, EC 1.1.1.42). Catalysed by isocitrate dehydrogenase: icdA.
(4) 2-Oxoglutarate + Enzyme N6-(lipoyl)lysine => [Dihydrolipoyllysine-residue succinyltransferase] S-succinyldihydrolipoyllysine. 2-Oxoglutarate + Thiamin diphosphate <=> 3-Carboxy-1-hydroxypropyl-ThPP + CO2 (R00621, EC 1.2.4.2). Catalysed by 2-oxoglutarate dehydrogenase E1 component: sucA (S23_03900). Then: 3-Carboxy-1-hydroxypropyl-ThPP + Enzyme N6-(lipoyl)lysine <=> [Dihydrolipoyllysine-residue succinyltransferase] S-succinyldihydrolipoyllysine + Thiamin diphosphate (R03316, EC 1.2.4.2). Catalysed by 2-oxoglutarate dehydrogenase E1 component: sucA. Alternatively: 2-Oxoglutarate + Enzyme N6-(lipoyl)lysine <=> [Dihydrolipoyllysine-residue succinyltransferase] S-succinyldihydrolipoyllysine + CO2 (R01700, EC 1.2.4.2). Catalysed by 2-oxoglutarate dehydrogenase E1 component: sucA.
(5) [Dihydrolipoyllysine-residue succinyltransferase] S-succinyldihydrolipoyllysine <=> Succinyl-CoA + Enzyme N6-(dihydrolipoyl)lysine. Succinyl-CoA + Enzyme N6-(dihydrolipoyl)lysine <=> CoA + [Dihydrolipoyllysine-residue succinyltransferase] S-succinyldihydrolipoyllysine (R02570, EC 2.3.1.61). Catalysed by 2-oxoglutarate dehydrogenase E2 component (dihydrolipoamide succinyltransferase): sucB (S23_03910).
(6) Enzyme N6-(dihydrolipoyl)lysine <=> Enzyme N6-(lipoyl)lysine. Enzyme N6-(dihydrolipoyl)lysine + NAD+ <=> Enzyme N6-(lipoyl)lysine + NADH + H+ (R07618, EC 1.8.1.4). Catalysed by dihydrolipoyl dehydrogenase: S23_33900, lpdA (S23_03930).
- Alternative to steps 4-5: 2-Oxoglutarate <=> Succinyl-CoA. 2 Reduced ferredoxin + Succinyl-CoA + CO2 + 2 H+ <=> 2 Oxidized ferredoxin + 2-Oxoglutarate + CoA (R01197, EC 1.2.7.11, 1.2.7.3). Catalysed by 2-oxoglutarate/2-oxoacid ferredoxin oxidoreductase subunit alpha: S23_15700; 2-oxoglutarate/2-oxoacid ferredoxin oxidoreductase subunit beta: S23_15690.
(7) Succinyl-CoA <=> Succinate. ATP + Succinate + CoA <=> ADP + Orthophosphate + Succinyl-CoA (R00405, EC 6.2.1.5). Catalysed by succinyl-CoA synthetase alpha subunit: sucD (S23_03890); succinyl-CoA synthetase beta subunit: sucC (S23_03870). Alternatively: Succinyl-CoA + Acetate <=> Acetyl-CoA + Succinate (R10343, EC 2.8.3.18). Catalysed by succinyl-CoA:acetate CoA-transferase: S23_04740.
(8) Succinate <=> Fumarate. Quinone + Succinate <=> Hydroquinone + Fumarate (R02164, EC 1.3.5.1). Catalysed by succinate dehydrogenase flavoprotein subunit: sdhA (S23_03240); succinate dehydrogenase iron-sulfur subunit: sdhB (S23_03230); succinate dehydrogenase cytochrome b subunit: sdhC (S23_03260); succinate dehydrogenase membrane anchor subunit: sdhD (S23_03250).
(9) Fumarate <=> (S)-Malate. (S)-Malate <=> Fumarate + H2O (R01082, EC 4.2.1.2). Catalysed by fumarate hydratase, class I: S23_24400; fumarate hydratase, class II: fumC (S23_18170).
(10) (S)-Malate <=> Oxaloacetate. (S)-Malate + NAD+ <=> Oxaloacetate + NADH + H+ (R00342, EC 1.1.1.37). Catalysed by malate dehydrogenase: mdh (S23_03860).

Pyruvate oxidation, pyruvate => acetyl-CoA (module M00307, complete in this genome):
(1) Pyruvate + Thiamin diphosphate => 2-(alpha-Hydroxyethyl)thiamine diphosphate. Pyruvate + Thiamin diphosphate <=> 2-(alpha-Hydroxyethyl)thiamine diphosphate + CO2 (R00014, EC 1.2.4.1). Catalysed by pyruvate dehydrogenase E1 component subunit alpha: pdhA (S23_33840); pyruvate dehydrogenase E1 component subunit beta: pdhB (S23_33850); pyruvate dehydrogenase E1 component: S23_51820.
(2) 2-(alpha-Hydroxyethyl)thiamine diphosphate + Enzyme N6-(lipoyl)lysine <=> [Dihydrolipoyllysine-residue acetyltransferase] S-acetyldihydrolipoyllysine + Thiamin diphosphate (R03270, EC 1.2.4.1). Catalysed by pyruvate dehydrogenase E1 component subunit alpha: pdhA; pyruvate dehydrogenase E1 component subunit beta: pdhB; pyruvate dehydrogenase E1 component: S23_51820.
(3) [Dihydrolipoyllysine-residue acetyltransferase] S-acetyldihydrolipoyllysine <=> Acetyl-CoA + Enzyme N6-(dihydrolipoyl)lysine. Acetyl-CoA + Enzyme N6-(dihydrolipoyl)lysine <=> CoA + [Dihydrolipoyllysine-residue acetyltransferase] S-acetyldihydrolipoyllysine (R02569, EC 2.3.1.12). Catalysed by pyruvate dehydrogenase E2 component (dihydrolipoyllysine-residue acetyltransferase): S23_33880.
- Alternative to steps 1-3: Pyruvate => Acetyl-CoA. Pyruvate + CoA + NAD+ <=> Acetyl-CoA + CO2 + NADH + H+ (R00209, EC 1.2.1.104). Catalysed by pyruvate dehydrogenase E1 component subunit alpha: pdhA; pyruvate dehydrogenase E1 component subunit beta: pdhB; pyruvate dehydrogenase E1 component: S23_51820; dihydrolipoyl dehydrogenase: S23_33900, lpdA; pyruvate dehydrogenase E2 component (dihydrolipoyllysine-residue acetyltransferase): S23_33880. Alternatively: 2 Reduced ferredoxin + Acetyl-CoA + CO2 + 2 H+ <=> 2 Oxidized ferredoxin + Pyruvate + CoA (R01196, EC 1.2.7.11). Catalysed by 2-oxoglutarate/2-oxoacid ferredoxin oxidoreductase subunit alpha: S23_15700; 2-oxoglutarate/2-oxoacid ferredoxin oxidoreductase subunit beta: S23_15690.
(4) Enzyme N6-(dihydrolipoyl)lysine <=> Enzyme N6-(lipoyl)lysine. Reaction R07618 (S23_33900, lpdA), as in step 6 of module M00009.

Further reactions:
- Oxaloacetate => Phosphoenolpyruvate. ATP + Oxaloacetate <=> ADP + Phosphoenolpyruvate + CO2 (R00341, EC 4.1.1.49). Catalysed by phosphoenolpyruvate carboxykinase (ATP): pckA (S23_07640).

Modules complete in this genome:
- Citrate cycle, first carbon oxidation, oxaloacetate => 2-oxoglutarate (M00010)
- Citrate cycle, second carbon oxidation, 2-oxoglutarate => oxaloacetate (M00011)
- Gluconeogenesis, oxaloacetate => fructose-6P (M00003)
- Citrate cycle (TCA cycle, Krebs cycle) (M00009)
- Pyruvate oxidation, pyruvate => acetyl-CoA (M00307)
